EMBL GEMs Flavobacterium degerlachei DSM 15718: Reactions with no subsystem
Organism: Flavobacterium degerlachei DSM 15718
20 reactions and 12 genes.

- Arsenate + Reduced thioredoxin -> Arsenite + H2O + Oxidized thioredoxin in the cytosol. Arsenate reductase (thioredoxin) (EC 1.20.4.4), encoded by WP_091431961.1.
- O-Acetyl-L-serine + Thiosulfate -> Acetate + S-Sulfo-L-cysteine in the cytosol. CYSS2 (EC 2.5.1.47), encoded by WP_091429497.1.
- 2 Reduced glutathione + S-Sulfo-L-cysteine <-> L-Cysteine + Oxidized glutathione + H+ + Sulfite in the cytosol. SCYSSL, no gene assigned.
- 0.000215957 10-Formyltetrahydrofolate + 0.497466 L-Alanine + 0.000215957 S-Adenosyl-L-methionine + 0.286451 L-Arginine + 0.233442 L-Asparagine + 0.233442 L-Aspartate + 52.4155 ATP + 0.00504062 Calcium + 0.00504062 Chloride + 0.000557809 Coenzyme A + 9.68419e-05 Co2+ + 0.129292 CTP + 0.000686609 Cu2+ + 0.0886878 L-Cysteine + 0.0253397 DATP + 0.0261638 DCTP + 0.0261638 DGTP + 0.0253397 DTTP + 0.000215957 Flavin adenine dinucleotide oxidized + 0.00650293 Fe2+ + 0.00756142 Fe3+ + 0.254849 L-Glutamine + 0.254849 L-Glutamate + 0.59329 Glycine + 0.208303 GTP + 47.0666 H2O + 0.0917461 L-Histidine + 0.281354 L-Isoleucine + 0.189029 Potassium + 0.436303 L-Leucine + 0.332324 L-Lysine + 0.148832 L-Methionine + 0.00840103 Magnesium + 0.000215957 5,10-Methylenetetrahydrofolate + 0.000669178 Mn2+ + 9.68419e-05 Menaquinol 8 + 0.00177318 Nicotinamide adenine dinucleotide + 0.000432883 Nicotinamide adenine dinucleotide phosphate + 0.179414 L-Phenylalanine + 0.214074 L-Proline + 0.000215957 Pyridoxal 5'-phosphate + 0.000215957 Riboflavin + 0.208977 L-Serine + 0.004201 Sulfate + 0.000215957 5,6,7,8-Tetrahydrofolate + 0.000215957 Thiamine diphosphate + 0.245675 L-Threonine + 0.0550478 L-Tryptophan + 0.133541 L-Tyrosine + 0.0968419 Undecaprenyl-diphospho-N-acetylmuramoyl-(N-acetylglucosamine)-L-ala-D-glu-meso-2,6-diaminopimeloyl-D-ala-D-ala + 0.139553 UTP + 0.409798 L-Valine + 0.000330231 Zinc -> 52.2462 ADP + 52.2462 H+ + 52.242 Phosphate + 0.749462 Diphosphate in the cytosol. Biomass reaction, no gene assigned.
- L-Glutamate + Mercaptopyruvate -> 2-Oxoglutarate + L-Cysteine in the cytosol. Cysteine transaminase irreversible (EC 2.6.1.3), no gene assigned.
- (S)-3-Hydroxydodecanoyl-CoA <-> H2O + Trans Dodec 2 enoyl CoA in the cytosol. 3 hydroxyacyl CoA dehydratase  3 hydroxydodecanoyl CoA, encoded by WP_091433911.1.
- Acetoacetyl-CoA + H+ + Nicotinamide adenine dinucleotide - reduced <-> Nicotinamide adenine dinucleotide + S 3 Hydroxybutyryl CoA in the cytosol. 3 hydroxyacyl CoA dehydrogenase  acetoacetyl CoA, encoded by WP_091429302.1 or WP_091435229.1.
- S 3 Hydroxybutyryl CoA <-> Crotonoyl-CoA + H2O in the cytosol. 3 hydroxyacyl CoA dehydratase  3 hydroxybutanoyl CoA, encoded by WP_091433911.1.
- 2-Hydroxyhepta-2-4-dienedioate <-> 2-Oxohept-3-ene-1,7-dioate in the cytosol. 2-hydroxyhepta-2,4-diene-1,7-dioate isomerase, no gene assigned.
- 5-Formamido-1-(5-phospho-D-ribosyl)imidazole-4-carboxamide -> H2O + IMP in the cytosol. IMP cyclohydrolase (EC 3.5.4.10), encoded by WP_091431662.1.
- (S)-2-Acetolactate + H+ + Nicotinamide adenine dinucleotide phosphate - reduced -> (R)-2,3-Dihydroxy-3-methylbutanoate + Nicotinamide adenine dinucleotide phosphate in the cytosol. Acetohydroxy acid isomeroreductase (EC 1.1.1.86), encoded by WP_091434605.1.
- 3-Phospho-D-glyceroyl phosphate + ADP <-> 3-Phospho-D-glycerate + ATP in the cytosol. Phosphoglycerate kinase, encoded by WP_091428640.1.
- 3-Phospho-D-glycerate <-> D-Glycerate 2-phosphate in the cytosol. Phosphoglycerate mutase (EC 5.4.2.12), encoded by WP_091432800.1.
- D-Glucose 6-phosphate + H2O -> D-Glucose + Phosphate in the cytosol. PPGKr (EC 3.1.3.9), no gene assigned.
- H2O + L Cystathionine -> 2-Oxobutanoate + L-Cysteine + Ammonium in the cytosol. Cystathionine g lyase, encoded by WP_091428997.1.
- H2O + L Cystathionine -> L-Homocysteine + Ammonium + Pyruvate in the cytosol. Cystathionine b lyase, encoded by WP_091430230.1.
- L-Homocysteine + L-Serine -> H2O + L Cystathionine in the cytosol. Cystathionine b synthase, no gene assigned.
- Coenzyme A + Pyruvate + Ferredoxin (oxidized form 4:2) <-> Acetyl-CoA + CO2 + H+ + Ferredoxin (reduced form 4:2) in the cytosol. Pyruvate synthase, no gene assigned.
- Acetoacetyl-CoA + Acetyl-CoA + H2O -> Coenzyme A + H+ + Hydroxymethylglutaryl CoA in the cytosol. Hydroxymethylglutaryl CoA synthase (ir) (EC 2.3.3.10), no gene assigned.
- 2 H+ + 2 Nicotinamide adenine dinucleotide phosphate - reduced + Hydroxymethylglutaryl CoA -> Coenzyme A + 2 Nicotinamide adenine dinucleotide phosphate + R Mevalonate in the cytosol. Hydroxymethylglutaryl CoA reductase (ir) (EC 1.1.1.34), encoded by WP_091431460.1.